# Monobactam biosynthesis - Dickeya parazeae
KEGG pathway ddc00261
Organism: Dickeya parazeae (Prokaryotes > Bacteria > Enterobacteria > Dickeya)
The steps and any description are KEGG's general ones. This genome's genes are matched to them by orthology.
Class: Metabolism > Biosynthesis of other secondary metabolites

Monobactams are beta-lactam antibiotics containing a monocyclic beta-lactam nucleus, which is structurally different from penicillin and cephalosporin core structures with another fused ring. This diagram shows biosynthesis of nocardicin A, a naturally occurring monobactam, via the pentapeptide formed by condensation of L-4-hydroxyphenylglycine (L-pHPG), L-arginine and L-serine. Other naturally occurring monobactams are also shown but the biosynthetic pathway is not yet fully characterized. Sulfazecin and other 3-aminomonobactamic acid derivatives are derived from serine or threonine, and tabtoxinine-beta-lactam is a phytotoxin. Aztreonam, a synthetic monobactam originally isolated as SQ 26,180 from Chromobacterium violaceum, is the first clinically used monobactam.

## Reactions
* L-4-Hydroxyphenylglycine + L-Arginine + L-Serine => Nocardicin G. 5 ATP + 3 L-4-Hydroxyphenylglycine + L-Arginine + L-Serine + H2O <=> 5 AMP + 5 Diphosphate + Nocardicin G + L-4-Hydroxyphenylglycyl-L-arginine (R10880). Catalysed by MbtH protein: Dd586_2814.
* L-Aspartate => 4-Phospho-L-aspartate. ATP + L-Aspartate <=> ADP + 4-Phospho-L-aspartate (R00480, EC 2.7.2.4). Catalysed by aspartate kinase: Dd586_3687; bifunctional aspartokinase / homoserine dehydrogenase 1: Dd586_3603; bifunctional aspartokinase / homoserine dehydrogenase 2: Dd586_3932.
* Sulfate => Adenylyl sulfate. ATP + Sulfate <=> Diphosphate + Adenylyl sulfate (R00529, EC 2.7.7.4). Catalysed by sulfate adenylyltransferase subunit 1: Dd586_3311; sulfate adenylyltransferase subunit 2: Dd586_3312.
* Pyruvate + L-Aspartate 4-semialdehyde => (2S,4S)-4-Hydroxy-2,3,4,5-tetrahydrodipicolinate. L-Aspartate 4-semialdehyde + Pyruvate <=> (2S,4S)-4-Hydroxy-2,3,4,5-tetrahydrodipicolinate + H2O (R10147, EC 4.3.3.7). Catalysed by 4-hydroxy-tetrahydrodipicolinate synthase: Dd586_1116, Dd586_1865, Dd586_2535, Dd586_3370, Dd586_3496, Dd586_3832, Dd586_4081.
* (2S,4S)-4-Hydroxy-2,3,4,5-tetrahydrodipicolinate => 2,3,4,5-Tetrahydrodipicolinate. 2,3,4,5-Tetrahydrodipicolinate + NAD+ + H2O <=> (2S,4S)-4-Hydroxy-2,3,4,5-tetrahydrodipicolinate + NADH + H+ (R04198, EC 1.17.1.8). Catalysed by 4-hydroxy-tetrahydrodipicolinate reductase: Dd586_3583.
* (2S,4S)-4-Hydroxy-2,3,4,5-tetrahydrodipicolinate => 2,3,4,5-Tetrahydrodipicolinate. 2,3,4,5-Tetrahydrodipicolinate + NADP+ + H2O <=> (2S,4S)-4-Hydroxy-2,3,4,5-tetrahydrodipicolinate + NADPH + H+ (R04199, EC 1.17.1.8). Catalysed by 4-hydroxy-tetrahydrodipicolinate reductase: Dd586_3583.

## Other genes on the map
* Dd586_3845: aspartate-semialdehyde dehydrogenase [K00133; EC 1.2.1.11]
